Organism: Mystacornis crossleyi. Proteins placed by automatic annotation (unreviewed entries).

Other members. Genes: Th_0 (MYSCRO_R08584, A0A7L2SEN9)

Pathway: dopamine biosynthesis (catecholamine biosynthesis) in Mystacornis crossleyi.
